One subsystem of AGORA2 Bifidobacterium angulatum GT102, a genome-scale metabolic model of Bifidobacterium angulatum GT102, version 2.01: 7 reactions and 6 genes.

1. Erythrose 4-phosphate dehydrogenase, EC 1.2.1.72
   D-Erythrose 4-phosphate + Water + Nicotinamide adenine dinucleotide ⇌ 4-Phospho-D-erythronate + 2 proton + Nicotinamide adenine dinucleotide - reduced  (cytosol)
   Genes: Bifidobacterium_angulatum_GT102__.RAST.CDS.1042

2. Pyridoxine biosynthesis glutamine amidotransferase, EC 2.4.2.-
   Glyceraldehyde 3-phosphate + L-glutamine + D-ribulose 5-phosphate(2-) → L-glutamate + 3 Water + proton + hydrogenphosphate + Pyridoxal 5-phosphate  (cytosol)
   Genes: Bifidobacterium_angulatum_GT102__.RAST.CDS.664 or Bifidobacterium_angulatum_GT102__.RAST.CDS.663

3. O-Phospho-4-hydroxy-L-threonine:2-oxoglutarate aminotransferase, EC 2.6.1.52
   L-glutamate + 2-Oxo-3-hydroxy-4-phosphobutanoate ⇌ 2-Oxoglutarate + O-Phospho-4-hydroxy-L-threonine  (cytosol)
   Genes: Bifidobacterium_angulatum_GT102__.RAST.CDS.98

4. 4-Hydroxy-L-threonine synthase, EC 4.2.3.1
   Water + O-Phospho-4-hydroxy-L-threonine → 4-Hydroxy-L-threonine + hydrogenphosphate  (cytosol)
   Genes: Bifidobacterium_angulatum_GT102__.RAST.CDS.1585

5. Pyridoxamine Kinase, EC 2.7.1.35
   ATP + Pyridoxamine → ADP + proton + Pyridoxamine 5-phosphate  (cytosol)
   Genes: Bifidobacterium_angulatum_GT102__.RAST.CDS.1451

6. Pyridoxal Kinase, EC 2.7.1.35
   ATP + Pyridoxal → ADP + proton + Pyridoxal 5-phosphate  (cytosol)
   Genes: Bifidobacterium_angulatum_GT102__.RAST.CDS.1451

7. Pyridoxine Kinase, EC 2.7.1.35
   ATP + Pyridoxine → ADP + proton + Pyridoxine 5-phosphate  (cytosol)
   Genes: Bifidobacterium_angulatum_GT102__.RAST.CDS.1451

Genes: Bifidobacterium_angulatum_GT102__.RAST.CDS.1585, Bifidobacterium_angulatum_GT102__.RAST.CDS.1042, Bifidobacterium_angulatum_GT102__.RAST.CDS.98, Bifidobacterium_angulatum_GT102__.RAST.CDS.664, Bifidobacterium_angulatum_GT102__.RAST.CDS.663, Bifidobacterium_angulatum_GT102__.RAST.CDS.1451

Subsystem: Vitamin B6 metabolism